CTP biosynthesis via de novo pathway in Mycolicibacterium aurum

Class: Pyrimidine metabolism. Proteins placed by automatic annotation (unreviewed entries).

Sub-pathway: UDP from UMP (UMPK route)
Step 1 of 1: UMP kinase (EC 2.7.4.22). Genes: pyrH (NCTC10437_02078, A0A3S4TV86)
  UMP + ATP = UDP + ADP [RHEA:24400]

Sub-pathway: CTP from UDP
Step 2 of 2: CTP synthase (glutamine hydrolyzing) (EC 6.3.4.2). Genes: pyrG (NCTC10437_03130, A0A448ITD4)
  UTP + L-glutamine + ATP + H2O = CTP + L-glutamate + ADP + phosphate + 2 H(+) [RHEA:26426]
  L-glutamine + H2O = L-glutamate + NH4(+) [RHEA:15889]
  UTP + NH4(+) + ATP = CTP + ADP + phosphate + 2 H(+) [RHEA:16597]
